Organism: Musicola paradisiaca Ech703. Proteins placed by automatic annotation (unreviewed entries).

Sub-pathway: phosphatidylethanolamine from CDP-diacylglycerol
Step 2 of 2: phosphatidylserine decarboxylase (EC 4.1.1.65). Genes: psd (Dd703_0474, C6C8R4)
  a 1,2-diacyl-sn-glycero-3-phospho-L-serine + H(+) = a 1,2-diacyl-sn-glycero-3-phosphoethanolamine + CO2 [RHEA:20828]

Pathway: phosphatidylethanolamine biosynthesis (phospholipid metabolism) in Musicola paradisiaca Ech703.
